Gut microbiome atlas model msp_2000: Amino sugar and nucleotide sugar metabolism
Organism: unclassified Phascolarctobacterium (metagenomic species pangenome msp_2000)
11 reactions.
The model file names no subsystems; reactions are grouped by the subsystem or pathway that their identifiers have in BiGG, VMH, KEGG or MetaCyc, so a group may be only a fragment of its pathway.

- H2O + Chitobiose -> 2 N-Acetyl-D-glucosamine in the cytosol. Hexosaminidase (EC 3.2.1.52), no gene assigned.
- Neu5Ac <-> Pyruvate + N-Acetyl-D-mannosamine in the cytosol. N-Acetylneuraminate pyruvate-lyase (EC 4.1.3.3), no gene assigned.
- D-Glucosamine1-phosphate <-> D-Glucosamine phosphate in the cytosol. D-Glucosamine 1-phosphate 1,6-phosphomutase (EC 5.4.2.10, 5.4.2.2), no gene assigned.
- Acetyl-CoA + D-Glucosamine1-phosphate -> CoA + H+ + N-Acetyl-D-glucosamine1-phosphate in the cytosol. Acetyl-CoA:D-glucosamine-1-phosphate N-acetyltransferase (EC 2.3.1.157, 2.3.1.4), no gene assigned.
- UTP + N-Acetyl-D-glucosamine1-phosphate <-> PPi + UDP-N-acetylglucosamine in the cytosol. UTP:N-acetyl-alpha-D-glucosamine-1-phosphate uridylyltransferase (EC 2.7.7.23), no gene assigned.
- UDP-N-acetylglucosamine <-> UDP-N-acetyl-D-mannosamine in the cytosol. UDP-N-acetyl-D-glucosamine 2-epimerase (EC 5.1.3.14), no gene assigned.
- H2O + UDP-N-acetyl-D-mannosamine -> UDP + N-Acetyl-D-mannosamine in the cytosol. rxn01953 (EC 3.1.4.-, 5.1.3.14), no gene assigned.
- UDP-N-acetylglucosamine + Phosphoenolpyruvate <-> Phosphate + H+ + UDP-N-acetylglucosamine enolpyruvate in the cytosol. Phosphoenolpyruvate:UDP-N-acetyl-D-glucosamine (EC 2.5.1.7), no gene assigned.
- NADH + H+ + UDP-N-acetylglucosamine enolpyruvate -> NAD + UDP-MurNAc in the cytosol. UDP-N-acetylmuramate:NADP+ oxidoreductase (EC 1.1.1.158), no gene assigned.
- NADPH + H+ + UDP-N-acetylglucosamine enolpyruvate -> NADP + UDP-MurNAc in the cytosol. UDP-N-acetylmuramate:NADP+ oxidoreductase (EC 1.1.1.158), no gene assigned.
- H2O + 2 NAD + UDP-N-acetyl-D-galactosamine -> 2 NADH + 3 H+ + UDP-N-acetyl-D-galactosaminuronic acid in the cytosol. rxn04703 (EC 1.1.1.-), no gene assigned.